Menaquinone biosynthesis in Chloroflexus aggregans DSM 9485

Genome GCF_000021945.1 (Chloroflexota); 8 of 12 orthologous groups present.

- MenF, Isochorismate synthase (COG1169; EC 5.4.4.2): CAGG_RS01065 (WP_012615533.1, 482 aa)
  chorismate = isochorismate
- MenD, 2-succinyl-5-enolpyruvyl-6-hydroxy-3-cyclohexene-1-carboxylate synthase (COG1165; EC 2.2.1.9): CAGG_RS01070 (WP_012615534.1, 589 aa)
  isochorismate + 2-oxoglutarate + H(+) = 5-enolpyruvoyl-6-hydroxy-2-succinyl-cyclohex-3-ene-1-carboxylate + CO2
- MenH, 2-succinyl-6-hydroxy-2,4-cyclohexadiene-1-carboxylate synthase (COG0596; EC 4.2.99.20): CAGG_RS00055 (WP_012615330.1, 278 aa), CAGG_RS00850 (WP_012615487.1, 307 aa), CAGG_RS01795 (WP_012615680.1, 355 aa), CAGG_RS01800 (WP_012615681.1, 262 aa), CAGG_RS01925 (WP_012615707.1, 255 aa), CAGG_RS02715 (WP_012615857.1, 294 aa), CAGG_RS02865 (WP_012615887.1, 467 aa), CAGG_RS05790 (WP_012616441.1, 271 aa), CAGG_RS06030 (WP_012616490.1, 335 aa), CAGG_RS06075 (WP_012616499.1, 292 aa), CAGG_RS07360 (WP_232280734.1, 200 aa), CAGG_RS08175 (WP_015940408.1, 276 aa), CAGG_RS09330 (WP_015940636.1, 252 aa), CAGG_RS10695 (WP_015940896.1, 257 aa), CAGG_RS10710 (WP_015940899.1, 293 aa), CAGG_RS11995 (WP_015941141.1, 265 aa), CAGG_RS12555 (WP_015941252.1, 279 aa), CAGG_RS12650 (WP_015941271.1, 310 aa), CAGG_RS13725 (WP_015941474.1, 284 aa), CAGG_RS13785 (WP_015941486.1, 277 aa), CAGG_RS13915 (WP_015941512.1, 260 aa), CAGG_RS13920 (WP_015941513.1, 281 aa), CAGG_RS14135 (WP_015941553.1, 294 aa), CAGG_RS14400 (WP_015941602.1, 275 aa), CAGG_RS14555 (WP_015941634.1, 310 aa), CAGG_RS15935 (WP_015941912.1, 294 aa), CAGG_RS18800 (WP_015942460.1, 453 aa), CAGG_RS19170 (WP_012615590.1, 325 aa)
  5-enolpyruvoyl-6-hydroxy-2-succinyl-cyclohex-3-ene-1-carboxylate = (1R,6R)-6-hydroxy-2-succinyl-cyclohexa-2,4-diene-1-carboxylate + pyruvate
- MenE/FadK, O-succinylbenzoic acid-CoA ligase (COG0318; EC 6.2.1.26): CAGG_RS01790 (WP_012615679.1, 513 aa), CAGG_RS02705 (WP_012615855.1, 564 aa), CAGG_RS04025 (WP_012616102.1, 449 aa), CAGG_RS04120 (WP_041470907.1, 519 aa), CAGG_RS05745 (WP_232280723.1, 488 aa), CAGG_RS07790 (WP_015940331.1, 549 aa), CAGG_RS12575 (WP_015941256.1, 504 aa), CAGG_RS12580 (WP_015941257.1, 342 aa), CAGG_RS13910 (WP_015941511.1, 575 aa), CAGG_RS16635 (WP_015942036.1, 577 aa), CAGG_RS18785 (WP_015942457.1, 502 aa)
  2-succinylbenzoate + ATP + CoA = 2-succinylbenzoyl-CoA + AMP + diphosphate
- MenB, 1,4-dihydroxy-2-naphthoyl-CoA synthase (COG0447; EC 4.1.3.36): CAGG_RS05760 (WP_012616436.1, 275 aa)
  2-succinylbenzoyl-CoA + H(+) = 1,4-dihydroxy-2-naphthoyl-CoA + H2O
- FadM, 1,4-dihydroxy-2-naphthoyl-CoA hydrolase (COG0824; EC 3.1.2.28): CAGG_RS14380 (WP_015941599.1, 149 aa)
  1,4-dihydroxy-2-naphthoyl-CoA + H2O = 1,4-dihydroxy-2-naphthoate + CoA + H(+)
- MenA, 1,4-dihydroxy-2-naphthoate polyprenyltransferase (COG1575; EC 2.5.1.74): CAGG_RS05755 (WP_012616435.1, 301 aa), CAGG_RS19190 (WP_012615699.1, 257 aa)
  an all-trans-polyprenyl diphosphate + 1,4-dihydroxy-2-naphthoate + H(+) = a 2-demethylmenaquinol + CO2 + diphosphate
- Add, 6-amino-6-deoxyfutalosine deaminase (COG1816; EC 3.5.4.40): CAGG_RS15785 (WP_015941883.1, 346 aa)
  6-amino-6-deoxyfutalosine + H2O + H(+) = futalosine + NH4(+)
Not found in this genome: MenC (COG1441), MqnA (COG1427), MtnN (COG0775), MqnD (COG2107)
